# Sulfur relay system - Otariodibacter oris
KEGG pathway ooi04122
Organism: Otariodibacter oris (Prokaryotes > Bacteria > other Gammaproteobacteria > Otariodibacter)
Genes are placed on KEGG's reference pathway by orthology. The organism may not use every step.
Class: Genetic Information Processing > Folding, sorting and degradation

Interactions and regulation (reference wiring, genes placed by orthology)
- A6A10_02985 [iscS] activates A6A10_07250 [tusA].
- A6A10_07250 [tusA] activates A6A10_00115 [tusD].
- A6A10_00115 [tusD] activates A6A10_00120 [tusC] and A6A10_02045 [tusE].
- A6A10_02045 [tusE] activates A6A10_07825 [mnmA] by binding.
- A6A10_04810 [moaD] binds A6A10_05115 [moeB].
- A6A10_04810 [moaD] activates moaE.
- A6A10_01205 [ynjE] is linked to A6A10_02985 [iscS] (relation type not given).
- A6A10_02985 [iscS] activates A6A10_05115 [moeB].
- A6A10_00125 [tusB] activates A6A10_00120 [tusC].
- A6A10_02985 [iscS] activates A6A10_04055 [thiI].
- A6A10_04055 [thiI] binds A6A10_00240 [thiF].
- A6A10_00245 [thiS] activates A6A10_00240 [thiF].

Genes
- A6A10_02985: cysteine desulfurase IscS [K04487; EC 2.8.1.7]
- A6A10_07250: tRNA 2-thiouridine(34) synthase TusA [K04085; EC 2.8.1.-]
- A6A10_00125: hypothetical protein [K07237]
- A6A10_00120: tRNA 2-thiouridine(34) synthase TusC [K07236]
- A6A10_00115: tRNA 2-thiouridine(34) synthase TusD [K07235; EC 2.8.1.-]
- A6A10_02045: sulfur relay protein TusE [K11179; EC 2.8.1.-]
- A6A10_07825: tRNA 2-thiouridine(34) synthase MnmA [K00566; EC 2.8.1.13]
- moaE (A6A10_04805): molybdenum cofactor biosynthesis protein MoaE [K03635; EC 2.8.1.12]
- moaA (A6A10_04830): cyclic pyranopterin phosphate synthase [K03639; EC 4.1.99.22]
- A6A10_04810: molybdopterin synthase sulfur carrier subunit [K03636]
- A6A10_01205: thiosulfate sulfurtransferase [K21028; EC 2.8.1.11]
- A6A10_05115: molybdopterin-synthase adenylyltransferase MoeB [K21029; EC 2.7.7.80]
- A6A10_04825: molybdenum cofactor biosynthesis protein C [K03637; EC 4.6.1.17]
- A6A10_00535: molybdopterin adenylyltransferase [K03831; EC 2.7.7.75]
- A6A10_04055: tRNA 4-thiouridine(8) synthase ThiI [K03151; EC 2.8.1.4]
- A6A10_00245: thiamine biosynthesis protein ThiS [K03154]
- A6A10_00240: molybdopterin-synthase adenylyltransferase MoeB [K03148; EC 2.7.7.73]
